Vesicle trafficking > post-Golgi trafficking > vesicle tethering > HOPS/CORVET tethering complexes > CORVET-specific component VPS3
Phyllostachys edulis, MapMan bin assignment (PLAZA 5.0)

Identifier: 22.3.4.9.7
Parent bin: Vesicle trafficking > post-Golgi trafficking > vesicle tethering > HOPS/CORVET tethering complexes

Genes assigned to this bin (1):
- PH02Gene07425
